Organism: Petunia axillaris
Source: MapMan bin assignment (PLAZA 5.0)

Genes assigned to this bin (1):
- Peaxi162Scf00747g00211

MapMan bin: Coenzyme metabolism > tetrahydrofolate metabolism > p-aminobenzoate biosynthesis > aminodeoxychorismate synthase
Identifier: 7.5.1.1
Parent bin: Coenzyme metabolism > tetrahydrofolate metabolism > p-aminobenzoate biosynthesis
